MapMan bin: External stimuli response > symbiont > arbuscule branching > transcription factor (MIG1)
Species: Helianthus annuus
Database: MapMan bin assignment (PLAZA 5.0)
Identifier: 26.10.2.4
Parent bin: External stimuli response > symbiont > arbuscule branching

Genes assigned to this bin (15):
HanXRQChr01g0014321, HanXRQChr02g0048461, HanXRQChr02g0048481, HanXRQChr02g0048491, HanXRQChr02g0048501, HanXRQChr02g0048511, HanXRQChr02g0048521, HanXRQChr02g0048531, HanXRQChr10g0307321, HanXRQChr10g0307331, HanXRQChr13g0395521, HanXRQChr13g0395531, HanXRQChr13g0395551, HanXRQChr13g0395561, HanXRQChr13g0395591
